EMBL GEMs Sphingobacterium thalpophilum DSM 11723: Lysine metabolism
Organism: Sphingobacterium thalpophilum DSM 11723
16 reactions and 9 genes.
The model file names no subsystems; reactions are grouped by the subsystem or pathway that their identifiers have in BiGG, VMH, KEGG or MetaCyc, so a group may be only a fragment of its pathway.

1. Lysine oxygenase (LYSMO), EC 1.13.12.2
   L-Lysine + O2 → CO2 + H+ + H2O + 5-Aminopentanamide  (cytosol)

2. APENTAMAH, EC 3.5.1.30
   H2O + 5-Aminopentanamide → 5-Aminopentanoate + Ammonia  (cytosol)
   Genes: FGL37_RS10750

3. 5-aminopentanoate:2-oxoglutarate aminotransferase (APTNAT), EC 2.6.1.48
   2-Oxoglutarate + 5-Aminopentanoate ⇌ L-Glutamate + 5-Oxopentanoate  (cytosol)

4. 2 aminoadipate transaminase (AATA), EC 2.6.1.39
   L-Glutamate + 2 Oxoadipate ⇌ 2-Oxoglutarate + L 2 Aminoadipate  (cytosol)

5. D Lysine2 oxoglutarate aminotransferase (DLYSOXGAT)
   2-Oxoglutarate + D-Lysine ⇌ D-Glutamate + 6-Amino-2-oxohexanoate  (cytosol)

6. PPD2CSPp spontaneous cyclization reaction (AOXHEXCYCL)
   6-Amino-2-oxohexanoate ⇌ H2O + Delta1-Piperideine-2-carboxylate  (cytosol)

7. L PipecolateNADP 2 oxidoreductase (1PPDCRc), EC 1.5.1.21
   H+ + NADPH + Delta1-Piperideine-2-carboxylate → NADP+ + L-Pipecolate  (cytosol)

8. L Pipecolateoxygen 1 6 oxidoreductase (LPCOXc), EC 1.5.3.7
   O2 + L-Pipecolate → H+ + Hydrogen peroxide + 2,3,4,5-Tetrahydropyridine-2-carboxylate  (cytosol)
   Genes: FGL37_RS19930

9. AAPSAS (AADSACYCL), EC 1.2.1.31, 1.4.1.18
   H+ + H2O + 2,3,4,5-Tetrahydropyridine-2-carboxylate ⇌ L 2 Aminoadipate 6 semialdehyde  (cytosol)

10. L-aminoadipate-semialdehyde dehydrogenase (NADH) (AASAD3), EC 1.2.1.31
   H2O + NAD+ + L 2 Aminoadipate 6 semialdehyde → 2 H+ + NADH + L 2 Aminoadipate  (cytosol)
   Genes: amaB

11. Glutarate-semialdehyde:NAD+ oxidoreductase (OXPTNDH), EC 1.2.1.20
   H2O + NAD+ + 5-Oxopentanoate → 2 H+ + NADH + Glutarate  (cytosol)
   Genes: FGL37_RS23165 or FGL37_RS11450

12. Glutaryl-CoA synthetase (GLCOAS), EC 6.2.1.6
   ATP + CoA + Glutarate → ADP + Phosphate + Glutaryl-CoA  (cytosol)
   Genes: sucD

13. Glutaryl-CoA dehydrogenase (citosol) (GLUTCOADHc), EC 1.3.99.7
   FAD + H+ + Glutaryl-CoA → Crotonoyl-CoA + CO2 + FADH2  (cytosol)
   Genes: FGL37_RS04490

14. Lysine racemase (LYSRC), EC 5.1.1.9
   L-Lysine ⇌ D-Lysine  (cytosol)

15. 2 Oxoadipatelipoamde 2 oxidoreductase decarboxylating and acceptor succinylating (OXOADLR), EC 1.2.4.2
   H+ + 2 Oxoadipate + Lipoamide → CO2 + S-Glutaryldihydrolipoamide  (cytosol)
   Genes: odhB

16. Glutaryl CoAdihydrolipoamide S succinyltransferase (GLCOASYNT), EC 2.3.1.61
   CoA + S-Glutaryldihydrolipoamide → Dihydrolipoamide + Glutaryl-CoA  (cytosol)
   Genes: FGL37_RS12130